Pathway: pyruvate carboxylase deficiency pathway
Species: Sus scrofa
Database: Rat Genome Database Pathway Ontology annotations
Description: An autosomal recessive metabolic disorder resulting from impaired pyruvate metabolism. An absent or decreased activity of pyruvate carboxylase results in an altered pyruvate pathway.
Identifier: PW:0001775
Synonyms: pyruvate carboxylase deficiency disease pathway
Parent terms: is a inborn error of pyruvate metabolism pathway
Evidence codes: ISO sequence orthology

Genes annotated directly: ISO from SMPDB (5):
- AGXT (alanine--glyoxylate aminotransferase)
- AARS1 (alanyl-tRNA synthetase 1)
- AARS2 (alanyl-tRNA synthetase 2, mitochondrial)
- GPT (glutamic--pyruvic transaminase)
- PC (pyruvate carboxylase)
